RNA processing > pre-RNA splicing > U2-type-intron-specific major spliceosome > U1/U2/U4/U5-associated Sm accessory ribonucleoprotein complex > component Sm-B
Chenopodium quinoa, MapMan bin assignment (MapMan store resource 546)

Identifier: 16.1.1.6.1
Parent bin: RNA processing > pre-RNA splicing > U2-type-intron-specific major spliceosome > U1/U2/U4/U5-associated Sm accessory ribonucleoprotein complex

Genes assigned to this bin (4):
- aur62000301-ra
- aur62009174-ra
- aur62009175-ra
- aur62022051-ra
